Caprolactam degradation - Streptomyces mirabilis
KEGG pathway smib00930
Organism: Streptomyces mirabilis (Prokaryotes > Bacteria > Actinomycetota > Streptomyces)
The steps and any description are KEGG's general ones. This genome's genes are matched to them by orthology.
Only part of this genome's gene assignments is listed here.
Class: Metabolism > Xenobiotics biodegradation and metabolism

Reactions:
- epsilon-Caprolactone => 6-Hydroxyhexanoic acid. epsilon-Caprolactone + H2O <=> 6-Hydroxyhexanoic acid (R03751, EC 3.1.1.17). Catalysed by gluconolactonase: SMIR_21435.
- Adipate semialdehyde => Adipate. Adipate semialdehyde + NADP+ + H2O <=> Adipate + NADPH + H+ (R05099, EC 1.2.1.4). Catalysed by NADP-dependent aldehyde dehydrogenase: SMIR_29940.
- 5-Carboxy-2-pentenoyl-CoA => (3S)-3-Hydroxyadipyl-CoA. 5-Carboxy-2-pentenoyl-CoA + H2O <=> (3S)-3-Hydroxyadipyl-CoA (R06942, EC 4.2.1.17). Catalysed by enoyl-CoA hydratase: SMIR_10415; 3-hydroxyacyl-CoA dehydrogenase / enoyl-CoA hydratase / 3-hydroxybutyryl-CoA epimerase: SMIR_01050.
- (3S)-3-Hydroxyadipyl-CoA => 3-Oxoadipyl-CoA. (3S)-3-Hydroxyadipyl-CoA + NAD+ <=> 3-Oxoadipyl-CoA + NADH + H+ (R06941, EC 1.1.1.35). Catalysed by 3-hydroxyacyl-CoA dehydrogenase / enoyl-CoA hydratase / 3-hydroxybutyryl-CoA epimerase: SMIR_01050.
